Glycosylphosphatidylinositol-anchor biosynthesis in Puma concolor

Class: Glycolipid biosynthesis. Proteins placed by automatic annotation (unreviewed entries).

Member: N-acetylglucosaminylphosphatidylinositol deacetylase (EC 3.5.1.89). Genes: PIGL (A0A6P6HLH9)
  a 6-(N-acetyl-alpha-D-glucosaminyl)-1-(1,2-diacyl-sn-glycero-3-phospho)-1D-myo-inositol + H2O = a 6-(alpha-D-glucosaminyl)-1-(1,2-diacyl-sn-glycero-3-phospho)-1D-myo-inositol + acetate [RHEA:11660]
Member: phosphatidylinositol N-acetylglucosaminyltransferase (EC 2.4.1.198). Genes: PIGA (A0A6P6IQH2)
  a 1,2-diacyl-sn-glycero-3-phospho-(1D-myo-inositol) + UDP-N-acetyl-alpha-D-glucosamine = a 6-(N-acetyl-alpha-D-glucosaminyl)-1-(1,2-diacyl-sn-glycero-3-phospho)-1D-myo-inositol + UDP + H(+) [RHEA:14789]
Other members. Genes: PIGO (A0A6P6GYW8), PIGX (A0A6P6GZ44), PIGP (A0A6P6H1H7), PIGM (A0A6P6H687), PIGS (A0A6P6HAU7), PIGW (A0A6P6HF87), PIGH (A0A6P6HHL4), PIGG (A0A6P6HN19), PIGC (A0A6P6I2D1), PIGN (A0A6P6IF75), PIGF (A0A6P6II66), PIGU (A0A6P6IKW1), PIGK (A0A6P6IR69), PIGV (A0A6P6IRS5)
